Nicotinate and nicotinamide metabolism - Aliisedimentitalea scapharcae
KEGG pathway asca00760
Organism: Aliisedimentitalea scapharcae (Prokaryotes > Bacteria > Alphaproteobacteria > Aliisedimentitalea)
Derived from the reference map by orthology, which does not show that the pathway is active here.
Class: Metabolism > Metabolism of cofactors and vitamins

NAD biosynthesis, aspartate => quinolinate => NAD (module M00115, complete in this genome)
1. L-Aspartate => Iminoaspartate. L-Aspartate + Oxygen <=> Iminoaspartate + Hydrogen peroxide (R00481, EC 1.4.3.16). Catalysed by L-aspartate oxidase: QEZ52_19710.
2. Iminoaspartate => Quinolinate. Quinolinate + 2 H2O + Orthophosphate <=> Iminoaspartate + Glycerone phosphate (R04292, EC 2.5.1.72). Catalysed by quinolinate synthase: nadA (QEZ52_19705).
3. Quinolinate => Nicotinate D-ribonucleotide. Nicotinate D-ribonucleotide + Diphosphate + CO2 <=> Quinolinate + 5-Phospho-alpha-D-ribose 1-diphosphate (R03348, EC 2.4.2.19). Catalysed by nicotinate-nucleotide pyrophosphorylase (carboxylating): nadC (QEZ52_19715).
4. Nicotinate D-ribonucleotide <=> Deamino-NAD+. ATP + Nicotinate D-ribonucleotide <=> Diphosphate + Deamino-NAD+ (R03005, EC 2.7.7.18). Catalysed by nicotinate-nucleotide adenylyltransferase: QEZ52_17665.
5. Deamino-NAD+ => NAD+. ATP + Deamino-NAD+ + Ammonia <=> AMP + Diphosphate + NAD+ (R00189, EC 6.3.1.5). Catalysed by NAD+ synthase: QEZ52_17760.

Further reactions
  Maleic acid <=> Fumarate (R01087, EC 5.2.1.1). Catalysed by maleate isomerase: QEZ52_02885, QEZ52_07235.
  Succinate semialdehyde => Succinate. Succinate semialdehyde + NAD+ + H2O <=> Succinate + NADH + H+ (R00713, EC 1.2.1.16). Catalysed by succinate-semialdehyde dehydrogenase / glutarate-semialdehyde dehydrogenase: QEZ52_00050, QEZ52_18255.
  Succinate semialdehyde => Succinate. Succinate semialdehyde + NADP+ + H2O <=> Succinate + NADPH + H+ (R00714, EC 1.2.1.16, 1.2.1.79). Catalysed by succinate-semialdehyde dehydrogenase / glutarate-semialdehyde dehydrogenase: QEZ52_00050, QEZ52_18255.
  2-Formylglutarate => (S)-2-(Hydroxymethyl)glutarate. 2-Formylglutarate + NADH + H+ <=> (S)-2-(Hydroxymethyl)glutarate + NAD+ (R07985, EC 1.1.1.291). Catalysed by 2-hydroxymethylglutarate dehydrogenase: QEZ52_21545.
  Nicotinate D-ribonucleotide <=> Nicotinate. Nicotinate D-ribonucleotide + Diphosphate + ADP + Orthophosphate <=> Nicotinate + 5-Phospho-alpha-D-ribose 1-diphosphate + ATP + H2O + H+ (R01724, EC 6.3.4.21). Catalysed by nicotinate phosphoribosyltransferase: pncB (QEZ52_19680).
  Nicotinate D-ribonucleotide => Nicotinate D-ribonucleoside. Nicotinate D-ribonucleotide + H2O <=> Nicotinate D-ribonucleoside + Orthophosphate (R03346, EC 3.1.3.5). Catalysed by 5'/3'-nucleotidase: surE (QEZ52_14300); 5'-nucleotidase / UDP-sugar diphosphatase: QEZ52_15360.
  Nicotinate D-ribonucleoside <=> Nicotinate. Nicotinate D-ribonucleoside + Orthophosphate <=> Nicotinate + alpha-D-Ribose 1-phosphate + H+ (R02295, EC 2.4.2.1). Catalysed by purine-nucleoside phosphorylase: deoD (QEZ52_05315).
  Deamino-NAD+ => Nicotinate D-ribonucleotide. Deamino-NAD+ + H2O <=> AMP + Nicotinate D-ribonucleotide (R03004, EC 3.6.1.22, 3.6.1.9). Catalysed by NAD+ diphosphatase: nudC (QEZ52_04210); nucleoside triphosphate diphosphatase: mazG (QEZ52_10670).
  Nicotinamide => Nicotinate. Nicotinamide + H2O <=> Nicotinate + Ammonia (R01268, EC 3.5.1.19). Catalysed by nicotinamidase/pyrazinamidase: pncA (QEZ52_19690).
  NAD+ => Nicotinamide D-ribonucleotide. NAD+ + H2O <=> AMP + Nicotinamide D-ribonucleotide (R00103, EC 3.6.1.22, 3.6.1.9). Catalysed by NAD+ diphosphatase: nudC; nucleoside triphosphate diphosphatase: mazG.
  Nicotinamide D-ribonucleotide <=> NAD+. ATP + Nicotinamide D-ribonucleotide <=> Diphosphate + NAD+ (R00137, EC 2.7.7.18). Catalysed by nicotinate-nucleotide adenylyltransferase: QEZ52_17665.
  NAD+ => NADP+. ATP + NAD+ <=> ADP + NADP+ (R00104, EC 2.7.1.23). Catalysed by NAD+ kinase: QEZ52_15545.
  NAD+ <=> NADP+. NADPH + NAD+ <=> NADP+ + NADH (R00112, EC 1.6.1.1). Catalysed by NAD(P) transhydrogenase: sthA (QEZ52_19380).
  NAD+ => Nicotinamide. NAD+ + Histone N6-acetyl-L-lysine + H2O <=> Nicotinamide + Histone-L-lysine + O-Acetyl-ADP-ribose + H+ (R10633, EC 2.3.1.286). Catalysed by NAD-dependent protein deacetylase/lipoamidase: QEZ52_08670.
  NAD+ => Nicotinamide. NAD+ + Protein N6-acetyl-L-lysine + H2O <=> Nicotinamide + Protein lysine + O-Acetyl-ADP-ribose + H+ (R10634, EC 2.3.1.286). Catalysed by NAD-dependent protein deacetylase/lipoamidase: QEZ52_08670.
  NAD+ <=> NADP+. NADPH + NAD+ + H+ <=> NADP+ + NADH + H+ (R13176, EC 7.1.1.1). Catalysed by proton-translocating NAD(P)+ transhydrogenase subunit alpha: QEZ52_14695; proton-translocating NAD(P)+ transhydrogenase subunit beta: QEZ52_14690.
  Nicotinamide D-ribonucleotide => Nicotinate D-ribonucleotide. Nicotinamide D-ribonucleotide + H2O <=> Nicotinate D-ribonucleotide + Ammonia (R02322, EC 3.5.1.42). Catalysed by nicotinamide-nucleotide amidase: QEZ52_12495, nadE (QEZ52_20925).
  Nicotinamide D-ribonucleotide => Nicotinamide-beta-riboside. Nicotinamide D-ribonucleotide + H2O <=> Nicotinamide-beta-riboside + Orthophosphate (R02323, EC 3.1.3.5). Catalysed by 5'/3'-nucleotidase: surE; 5'-nucleotidase / UDP-sugar diphosphatase: QEZ52_15360.
  Nicotinamide-beta-riboside <=> Nicotinamide. Nicotinamide-beta-riboside + Orthophosphate <=> Nicotinamide + alpha-D-Ribose 1-phosphate (R02294, EC 2.4.2.1). Catalysed by purine-nucleoside phosphorylase: deoD.

Modules complete in this genome
  NAD biosynthesis, aspartate => quinolinate => NAD (M00115)
